FMN biosynthesis in Paraburkholderia antibiotica

Class: Cofactor biosynthesis. Proteins placed by automatic annotation (unreviewed entries).

Sub-pathway: FMN from riboflavin (ATP route)
Step 1 of 1: riboflavin kinase (EC 2.7.1.26); FAD synthase (EC 2.7.7.2). Genes: HHL14_00290 (A0A7X9ZUW7)
  riboflavin + ATP = FMN + ADP + H(+) [RHEA:14357]
  FMN + ATP + H(+) = FAD + diphosphate [RHEA:17237]
